Ubiquinone biosynthesis in Pukyongia salina RR4-38

Genome GCF_002966125.1 (Bacteroidota); 4 of 9 orthologous groups present.

- UbiA, 4-hydroxybenzoate polyprenyltransferase (COG0382; EC 2.5.1.39): C5O00_RS06685 (WP_158676794.1, 282 aa), C5O00_RS07420 (WP_105216254.1, 301 aa), C5O00_RS13615 (WP_105217376.1, 301 aa)
- UbiH, 2-polyprenyl-6-methoxyphenol hydroxylase (COG0654; EC 1.14.13.240): C5O00_RS08955 (WP_105216537.1, 465 aa)
- UbiG, 2-polyprenyl-6-hydroxyphenol methylase (COG2227; EC 2.1.1.222): C5O00_RS00840 (WP_212390065.1, 210 aa), C5O00_RS01545 (WP_105214304.1, 234 aa), C5O00_RS02560 (WP_105214676.1, 174 aa), C5O00_RS05260 (WP_244593030.1, 282 aa), C5O00_RS08985 (WP_105216543.1, 265 aa), C5O00_RS09575 (WP_105216647.1, 268 aa), C5O00_RS09660 (WP_105216663.1, 253 aa), C5O00_RS12540 (WP_105217174.1, 237 aa)
- COQ4, Ubiquinone biosynthesis protein COQ4 (COG5031; EC 4.1.1.130): C5O00_RS01695 (WP_105214362.1, 165 aa)
Not found in this genome: UbiC (COG3161), UbiD (COG0043), UbiX (COG0163), AarF (COG0661), COQ7 (COG2941)
